# Taurine and hypotaurine metabolism - Streptococcus urinalis
KEGG pathway surn00430
Organism: Streptococcus urinalis (Prokaryotes > Bacteria > Bacilli > Streptococcus)
Genes are placed on KEGG's reference pathway by orthology. The organism may not use every step.
Class: Metabolism > Metabolism of other amino acids

[Phosphate acetyltransferase-acetate kinase pathway, acetyl-CoA => acetate (module M00579, complete in this genome)]
1) Acetyl-CoA <=> Acetyl phosphate. Acetyl-CoA + Orthophosphate <=> CoA + Acetyl phosphate (R00230, EC 2.3.1.8). Catalysed by phosphate acetyltransferase: eutD (NCTC13766_01046).
2) Acetyl phosphate <=> Acetate. ATP + Acetate <=> ADP + Acetyl phosphate (R00315, EC 2.7.2.1). Catalysed by acetate kinase: ackA_2 (NCTC13766_02104), ackA_3 (NCTC13766_02105).

[Modules complete in this genome]
- Phosphate acetyltransferase-acetate kinase pathway, acetyl-CoA => acetate (M00579)
